UMP biosynthesis via salvage pathway in Oryza glumipatula

Class: Pyrimidine metabolism. Proteins placed by automatic annotation (unreviewed entries).

Sub-pathway: UMP from uridine
Step 1 of 1: uridine/cytidine kinase (EC 2.7.1.48). Genes: OGLUM08G22700 (A0A0E0AY07)
  uridine + ATP = UMP + ADP + H(+) [RHEA:16825]
  cytidine + ATP = CMP + ADP + H(+) [RHEA:24674]
Step 1 of 1: uridine/cytidine kinase (EC 2.7.1.48). Genes: OGLUM02G11810 (A0A0D9YQB0), OGLUM09G16230 (A0A0E0B507)
  cytidine + ATP = CMP + ADP + H(+) [RHEA:24674]
  uridine + ATP = UMP + ADP + H(+) [RHEA:16825]

Not placed at a step:
Other members. Genes: OGLUM05G20020 (A0A0E0A054), OGLUM11G08750 (A0A0E0BHJ9)
